CTP biosynthesis via de novo pathway in Komagataella phaffii GS115

Class: Pyrimidine metabolism. Proteins placed by automatic annotation (unreviewed entries).

Sub-pathway: CTP from UDP
Step 2 of 2: CTP synthase (glutamine hydrolyzing) (EC 6.3.4.2). Genes: PAS_chr4_0994 (C4R8Y2)
  UTP + L-glutamine + ATP + H2O = CTP + L-glutamate + ADP + phosphate + 2 H(+) [RHEA:26426]
